Chromatin organisation > DNA methylation > RNA-directed DNA methylation (RdDM) pathway > non-canonical RdDM pathway > protein factor (NERD)
Trifolium pratense, MapMan bin assignment (PLAZA 5.0)

Identifier: 12.5.1.15.1
Parent bin: Chromatin organisation > DNA methylation > RNA-directed DNA methylation (RdDM) pathway > non-canonical RdDM pathway

Genes assigned to this bin (2):
- TPR.G32171
- TPR.G2360
